Biotin metabolism - Hylobates moloch (silvery gibbon)
KEGG pathway hmh00780
Organism: Hylobates moloch (silvery gibbon) (Eukaryotes > Animals > Mammals > Primates)
The steps and any description are KEGG's general ones. This genome's genes are matched to them by orthology.
Class: Metabolism > Metabolism of cofactors and vitamins

Reactions
- Malonyl-[acp] methyl ester => 3-Ketoglutaryl-[acp] methyl ester. Malonyl-[acp] methyl ester + Malonyl-[acyl-carrier protein] <=> 3-Ketoglutaryl-[acp] methyl ester + CO2 + Acyl-carrier protein (R10115, EC 2.3.1.179). Catalysed by 3-oxoacyl-[acyl-carrier-protein] synthase II: OXSM (116473732).
- Glutaryl-[acp] methyl ester => 3-Ketopimeloyl-[acp] methyl ester. Glutaryl-[acp] methyl ester + Malonyl-[acyl-carrier protein] <=> 3-Ketopimeloyl-[acp] methyl ester + CO2 + Acyl-carrier protein (R10119, EC 2.3.1.179). Catalysed by 3-oxoacyl-[acyl-carrier-protein] synthase II: OXSM.
- Biotin => Biotinyl-5'-AMP. ATP + Biotin <=> Diphosphate + Biotinyl-5'-AMP (R01074, EC 6.3.4.10, 6.3.4.11, 6.3.4.15, 6.3.4.9). Catalysed by biotin---protein ligase: HLCS (116482569).
- Biotinyl-5'-AMP => Holo-[carboxylase]. Biotinyl-5'-AMP + Apo-[carboxylase] <=> AMP + Holo-[carboxylase] (R05145, EC 6.3.4.10, 6.3.4.11, 6.3.4.15, 6.3.4.9). Catalysed by biotin---protein ligase: HLCS.
- Biocytin => L-Lysine + Biotin. Biocytin + H2O <=> Biotin + L-Lysine (R01077, EC 3.5.1.12). Catalysed by biotinidase: BTD (116462044).
